Organism: Aquamicrobium aerolatum DSM 21857. Proteins placed by automatic annotation (unreviewed entries).

Sub-pathway: glycine from L-serine
Step 1 of 1: glycine hydroxymethyltransferase (EC 2.1.2.1). Genes: glyA (SAMN03080618_02052, A0A1I3NDL9)
  (6R)-5,10-methylene-5,6,7,8-tetrahydrofolate + glycine + H2O = (6S)-5,6,7,8-tetrahydrofolate + L-serine [RHEA:15481]

Pathway: glycine biosynthesis (amino-acid biosynthesis) in Aquamicrobium aerolatum DSM 21857.
